One subsystem of AGORA2 Bacteroides faecis ERR1203949, a genome-scale metabolic model of Bacteroides faecis ERR1203949, version 2.01: 25 reactions and 21 genes.

- chorismate + L-glutamine => 4-amino-4-deoxychorismate + L-glutamate in the cytosol. 4-amino-4-deoxychorismate synthase (EC 2.6.1.85), encoded by ERR1203949.contigs.RAST.CDS.4654 or ERR1203949.contigs.RAST.CDS.4654 or ERR1203949.contigs.RAST.CDS.2907. MetaNetX MNXR30623.
- 4-amino-4-deoxychorismate => 4-Aminobenzoate + proton + Pyruvate in the cytosol. 4-aminobenzoate synthase (EC 4.1.3.38), encoded by ERR1203949.contigs.RAST.CDS.2908. MetaNetX MNXR467.
- 2-Amino-4-hydroxy-6-hydroxymethyl-7,8-dihydropteridine + 4-Aminobenzoate => Dihydropteroate + Water in the cytosol. dihydropteroate synthase (EC 2.5.1.15), encoded by ERR1203949.contigs.RAST.CDS.5327. MetaNetX MNXR1587.
- ATP + Dihydropteroate + L-glutamate => ADP + 7,8-Dihydrofolate + proton + hydrogenphosphate in the cytosol. dihydrofolate synthase (EC 6.3.2.12), encoded by ERR1203949.contigs.RAST.CDS.3871 and ERR1203949.contigs.RAST.CDS.3871. MetaNetX MNXR32670.
- 7,8-Dihydrofolate + Nicotinamide adenine dinucleotide phosphate <=> Folate + Nicotinamide adenine dinucleotide phosphate - reduced in the cytosol. dihydrofolate reductase (EC 1.5.1.3), encoded by ERR1203949.contigs.RAST.CDS.3325 or ERR1203949.contigs.RAST.CDS.860. MetaNetX MNXR2269.
- 7,8-Dihydrofolate + proton + Nicotinamide adenine dinucleotide phosphate - reduced <=> Nicotinamide adenine dinucleotide phosphate + 5,6,7,8-Tetrahydrofolate in the cytosol. Dihydrofolate Reductase (EC 1.5.1.3), encoded by ERR1203949.contigs.RAST.CDS.860 or ERR1203949.contigs.RAST.CDS.3325. Rhea 15012; KEGG R00939; MetaNetX MNXR97401.
- ATP + L-glutamate + 5,6,7,8-Tetrahydrofolate => ADP + proton + hydrogenphosphate + Tetrahydrofolyl-[Glu](2) in the cytosol. TetrahydrofolateL-glutamate gamma-ligase (ADP-forming) (EC 6.3.2.17), encoded by ERR1203949.contigs.RAST.CDS.3871 and ERR1203949.contigs.RAST.CDS.3871. MetaNetX MNXR82872.
- ATP + Formate + 5,6,7,8-Tetrahydrofolate => 10-Formyltetrahydrofolate + ADP + hydrogenphosphate in the cytosol. Formate-Tetrahydrofolate Ligase (EC 6.3.2.17), encoded by ERR1203949.contigs.RAST.CDS.1151. MetaNetX MNXR2319.
- 10-Formyltetrahydrofolate + ATP + 4 L-glutamate => 10-formyltetrahydrofolate-[Glu](5) + ADP + 3 Water + proton + hydrogenphosphate in the cytosol. Folylpolyglutamate Synthetase (10Fthf) (EC 6.3.2.17), encoded by ERR1203949.contigs.RAST.CDS.3871 and ERR1203949.contigs.RAST.CDS.3871. MetaNetX MNXR81305.
- 10-Formyltetrahydrofolate + Water => Formate + proton + 5,6,7,8-Tetrahydrofolate in the cytosol. formyltetrahydrofolate deformylase (EC 3.5.1.10), encoded by ERR1203949.contigs.RAST.CDS.3816. MetaNetX MNXR2317.
- 5-Formiminotetrahydrofolate + L-glutamate <=> N-Formimidoyl-L-glutamate + proton + 5,6,7,8-Tetrahydrofolate in the cytosol. Glutamate formiminotransferase (EC 2.1.2.5) @ Glutamate formyltransferase, encoded by ERR1203949.contigs.RAST.CDS.2031. MetaNetX MNXR32839.
- Water + 5,10-Methenyltetrahydrofolate <=> 10-Formyltetrahydrofolate + proton in the cytosol. Methenyltetrahydrofolate Cyclohydrolase (EC 3.5.4.9), encoded by ERR1203949.contigs.RAST.CDS.1151 or (ERR1203949.contigs.RAST.CDS.1242 and ERR1203949.contigs.RAST.CDS.1242). Rhea 23703; KEGG R01655; MetaNetX MNXR101748.
- 2-Amino-4-hydroxy-6-hydroxymethyl-7,8-dihydropteridine diphosphate + 4-Aminobenzoate => Dihydropteroate + Diphosphate in the cytosol. dihydropteroate synthase (EC 2.5.1.15), encoded by ERR1203949.contigs.RAST.CDS.5327. MetaNetX MNXR69004.
- 7,8-dihydroneopterin 3-triphosphate(4-) + 3 Water => Dihydroneopterin + 2 proton + 3 hydrogenphosphate in the cytosol. alkaline phosphatase (Dihydroneopterin) (EC 3.1.3.1), encoded by ERR1203949.contigs.RAST.CDS.5283 or ERR1203949.contigs.RAST.CDS.3041. MetaNetX MNXR603.
- Dihydroneopterin => 2-Amino-4-hydroxy-6-hydroxymethyl-7,8-dihydropteridine + glycolaldehyde in the cytosol. dihydroneopterin aldolase (EC 4.1.2.25), encoded by ERR1203949.contigs.RAST.CDS.4809. MetaNetX MNXR1567.
- 2-Amino-4-hydroxy-6-hydroxymethyl-7,8-dihydropteridine + ATP => 2-Amino-4-hydroxy-6-hydroxymethyl-7,8-dihydropteridine diphosphate + AMP + proton in the cytosol. 2-amino-4-hydroxy-6-hydroxymethyldihydropteridine diphosphokinase (EC 2.7.6.3), encoded by ERR1203949.contigs.RAST.CDS.2876 or ERR1203949.contigs.RAST.CDS.4254. MetaNetX MNXR55638.
- meso-2,6-Diaminoheptanedioate + Water + Nicotinamide adenine dinucleotide phosphate <=> proton + L-2-Amino-6-oxopimelate + Nicotinamide adenine dinucleotide phosphate - reduced + Ammonium in the cytosol. Meso-diaminopimelate D-dehydrogenase (EC 1.4.1.16), encoded by ERR1203949.contigs.RAST.CDS.2106. MetaNetX MNXR93769.
- 5-Formiminotetrahydrofolate + 2 proton <=> 5,10-Methenyltetrahydrofolate + Ammonium in the cytosol. Formiminotetrahydrofolate Cyclodeaminase (Ec 4.3.1.4) (EC 3.2.1.18), encoded by ERR1203949.contigs.RAST.CDS.2033. MetaNetX MNXR82885.
- 5,10-Methylenetetrahydrofolate + Nicotinamide adenine dinucleotide phosphate <=> 5,10-Methenyltetrahydrofolate + Nicotinamide adenine dinucleotide phosphate - reduced in the cytosol. Methylenetetrahydrofolate Dehydrogenase (NADP) (EC 1.5.1.5), encoded by ERR1203949.contigs.RAST.CDS.1242 and ERR1203949.contigs.RAST.CDS.1242. Rhea 22815; KEGG R01220; MetaNetX MNXR101749.
- 5-formyltetrahydrofolate(2-) + ATP => ADP + 5,10-Methenyltetrahydrofolate + hydrogenphosphate in the cytosol. 5-Formethyltetrahydrofolate Cyclo-Ligase (EC 6.3.3.2), encoded by ERR1203949.contigs.RAST.CDS.3897. Rhea 10491; KEGG R02301; MetaNetX MNXR99668.
- 5-Methyltetrahydrofolate + Nicotinamide adenine dinucleotide phosphate <=> 2 proton + 5,10-Methylenetetrahydrofolate + Nicotinamide adenine dinucleotide phosphate - reduced in the cytosol. methylenetetrahydrofolate reductase NADPH2 (EC 1.5.1.20), encoded by ERR1203949.contigs.RAST.CDS.5178. MetaNetX MNXR3645.
- GTP + Water => Formamidopyrimidine nucleoside triphosphate in the cytosol. GTP 7, 8-8, 9-Dihydrolase (EC 3.5.4.16), encoded by ERR1203949.contigs.RAST.CDS.4907. MetaNetX MNXR2834.
- Formamidopyrimidine nucleoside triphosphate + Water => 2,5-Diaminopyrimidine nucleoside triphosphate + Formate + proton in the cytosol. Formamidopyrimidine Nucleoside Triphosphate 7, 8-8, 9-Dihydrolase (EC 3.5.4.16), encoded by ERR1203949.contigs.RAST.CDS.4907. MetaNetX MNXR85297.
- 2,5-Diaminopyrimidine nucleoside triphosphate => 2,5-Diamino-6-(5-triphosphoryl-3,4-trihydroxy-2-oxopentyl)- amino-4-oxopyrimidine in the cytosol. GTP 7, 8-8, 9-Dihydrolase (EC 3.5.4.16), encoded by ERR1203949.contigs.RAST.CDS.4907. MetaNetX MNXR74388.
- 7,8-dihydroneopterin 3-triphosphate(4-) + Water => 2,5-Diamino-6-(5-triphosphoryl-3,4-trihydroxy-2-oxopentyl)- amino-4-oxopyrimidine in the cytosol. 2-Amino-4-Hydroxy-6- (Erythro-1, 2, 3-Trihydroxypropyl) Dihydropteridine Triphosphate 7, 8-8, 9-Dihydrolase (EC 3.5.4.16), encoded by ERR1203949.contigs.RAST.CDS.4907. MetaNetX MNXR74304.

Genes: ERR1203949.contigs.RAST.CDS.2908, ERR1203949.contigs.RAST.CDS.4654, ERR1203949.contigs.RAST.CDS.2907, ERR1203949.contigs.RAST.CDS.5283, ERR1203949.contigs.RAST.CDS.3041, ERR1203949.contigs.RAST.CDS.2106, ERR1203949.contigs.RAST.CDS.3325, ERR1203949.contigs.RAST.CDS.860, ERR1203949.contigs.RAST.CDS.3871, ERR1203949.contigs.RAST.CDS.4809, ERR1203949.contigs.RAST.CDS.5327, ERR1203949.contigs.RAST.CDS.2033, ERR1203949.contigs.RAST.CDS.3897, ERR1203949.contigs.RAST.CDS.3816, ERR1203949.contigs.RAST.CDS.1151, ERR1203949.contigs.RAST.CDS.2031, ERR1203949.contigs.RAST.CDS.2876, ERR1203949.contigs.RAST.CDS.4254, ERR1203949.contigs.RAST.CDS.5178, ERR1203949.contigs.RAST.CDS.1242, ERR1203949.contigs.RAST.CDS.4907

Subsystem: Folate metabolism